Chorismate biosynthesis in Niveibacterium umoris

Class: Metabolic intermediate biosynthesis. Proteins placed by automatic annotation (unreviewed entries).

Sub-pathway: chorismate from D-erythrose 4-phosphate and phosphoenolpyruvate
Step 1 of 7: 3-deoxy-7-phosphoheptulonate synthase (EC 2.5.1.54). Genes: GGR36_000779 (A0A840BD77), GGR36_001741 (A0A840BIG9)
  D-erythrose 4-phosphate + phosphoenolpyruvate + H2O = 7-phospho-2-dehydro-3-deoxy-D-arabino-heptonate + phosphate [RHEA:14717]
Step 2 of 7: 3-dehydroquinate synthase (EC 4.2.3.4). Genes: aroB (GGR36_002680, A0A840BLK5)
  7-phospho-2-dehydro-3-deoxy-D-arabino-heptonate = 3-dehydroquinate + phosphate [RHEA:21968]
Step 3 of 7: 3-dehydroquinate dehydratase (EC 4.2.1.10). Genes: aroQ (GGR36_002347, A0A840BNG3)
  3-dehydroquinate = 3-dehydroshikimate + H2O [RHEA:21096]
Step 4 of 7: shikimate dehydrogenase (NADP(+)) (EC 1.1.1.25). Genes: aroE (GGR36_002512, A0A840BQT0)
  shikimate + NADP(+) = 3-dehydroshikimate + NADPH + H(+) [RHEA:17737]
Step 5 of 7: shikimate kinase (EC 2.7.1.71). Genes: aroK (GGR36_002681, A0A840BJC4)
  shikimate + ATP = 3-phosphoshikimate + ADP + H(+) [RHEA:13121]
Step 6 of 7: 3-phosphoshikimate 1-carboxyvinyltransferase (EC 2.5.1.19). Genes: aroA (GGR36_001304, A0A840BM91)
  3-phosphoshikimate + phosphoenolpyruvate = 5-O-(1-carboxyvinyl)-3-phosphoshikimate + phosphate [RHEA:21256]
Step 7 of 7: chorismate synthase (EC 4.2.3.5). Genes: aroC (GGR36_001429, A0A840BF16)
  5-O-(1-carboxyvinyl)-3-phosphoshikimate = chorismate + phosphate [RHEA:21020]
